# Vesicle trafficking > post-Golgi trafficking > vesicle tethering > HOPS/CORVET tethering complexes > component VPS11

Organism: Secale cereale
Source: MapMan bin assignment (PLAZA 5.0)

Genes assigned to this bin (1):
- GWHGASIY008625

Identifier: 22.3.4.9.1
Parent bin: Vesicle trafficking > post-Golgi trafficking > vesicle tethering > HOPS/CORVET tethering complexes
